Organism: Centropus bengalensis. Proteins placed by automatic annotation (unreviewed entries).

Sub-pathway: pyridoxal 5'-phosphate from pyridoxal
Step 1 of 1: pyridoxal kinase (EC 2.7.1.35). Genes: Pdxk (CENBEN_R12992, A0A852LKX3)
  pyridoxal + ATP = pyridoxal 5'-phosphate + ADP + H(+) [RHEA:10224]
  pyridoxine + ATP = pyridoxine 5'-phosphate + ADP + H(+) [RHEA:25108]
  pyridoxamine + ATP = pyridoxamine 5'-phosphate + ADP + H(+) [RHEA:25104]

Not placed at a step:
Other members. Genes: Pnpo (CENBEN_R03928, A0A852MGX0)

Pathway: pyridoxal 5'-phosphate salvage (cofactor metabolism) in Centropus bengalensis.
